A KEGG organism pathway
Organism: Nocardia huaxiensis (Prokaryotes > Bacteria > Actinomycetota > Nocardia)
Projected from a reference pathway through KEGG orthologs, so not all of it need apply to this organism.

Genes:
  nth (H0264_03105): endonuclease III [K10773; EC 3.2.2.-, 4.2.99.18]
  H0264_32975: uracil-DNA glycosylase [K03648; EC 3.2.2.27]
  H0264_03655: A/G-specific adenine glycosylase [K03575; EC 3.2.2.31]
  H0264_18025: DNA-3-methyladenine glycosylase [K03652; EC 3.2.2.21]
  H0264_09505: Fpg/Nei family DNA glycosylase [K10563; EC 3.2.2.23, 4.2.99.18]
  mutM (H0264_32815): bifunctional DNA-formamidopyrimidine glycosylase/DNA-(apurinic or apyrimidinic site) lyase [K10563; EC 3.2.2.23, 4.2.99.18]
  H0264_07010: Fpg/Nei family DNA glycosylase [K05522; EC 3.2.2.-, 4.2.99.18]
  H0264_34940: Fpg/Nei family DNA glycosylase [K05522; EC 3.2.2.-, 4.2.99.18]
  H0264_11205: DNA-3-methyladenine glycosylase 2 family protein [K13529; EC 3.2.2.21]
  H0264_11655: DNA-3-methyladenine glycosylase I [K01246; EC 3.2.2.20]
  mug (H0264_23120): G/U mismatch-specific DNA glycosylase [K03649; EC 3.2.2.28]
  H0264_09965: uracil-DNA glycosylase [K21929; EC 3.2.2.27]
  xth (H0264_06760): exodeoxyribonuclease III [K01142; EC 3.1.11.2]
  xth (H0264_37305): exodeoxyribonuclease III [K01142; EC 3.1.11.2]
  H0264_12100: deoxyribonuclease IV [K01151; EC 3.1.21.2]
  polA (H0264_17345): DNA polymerase I [K02335; EC 2.7.7.7]
  ligA (H0264_25350): NAD-dependent DNA ligase LigA [K01972; EC 6.5.1.2]
  ligA (H0264_33450): NAD-dependent DNA ligase LigA [K01972; EC 6.5.1.2]

Name of this pathway: Base excision repair - Nocardia huaxiensis
KEGG pathway nhu03410
Class: Genetic Information Processing > Replication and repair
